tRNA modification in Methylosinus trichosporium OB3b

Genome GCF_002752655.1 (Alphaproteobacteria); 36 of 67 orthologous groups present.

- DusA, tRNA-dihydrouridine synthase (COG0042; EC 1.3.1.91): CQW49_RS01675 (WP_003613218.1, 331 aa), CQW49_RS08900 (WP_099831873.1, 337 aa)
- MiaA, tRNA A37 N6-isopentenylltransferase MiaA (COG0324; EC 2.5.1.75): CQW49_RS18635 (WP_004448539.1, 307 aa)
- MiaB, tRNA A37 methylthiotransferase MiaB (COG0621; EC 2.8.4.3): CQW49_RS00235 (WP_003611266.1, 400 aa), CQW49_RS09980 (WP_003614119.1, 437 aa), CQW49_RS15745 (WP_003610119.1, 452 aa)
- TsaB, tRNA A37 threonylcarbamoyladenosine modification protein TsaB (COG1214): CQW49_RS05910 (WP_003614611.1, 229 aa)
- TsaC, tRNA A37 threonylcarbamoyladenosine synthetase subunit TsaC/SUA5/YrdC (COG0009; EC 2.7.7.87): CQW49_RS05885 (WP_003614616.1, 323 aa)
- TsaD, tRNA A37 threonylcarbamoyltransferase TsaD (COG0533; EC 2.3.1.234): CQW49_RS11625 (WP_003614062.1, 353 aa)
- TsaE, tRNA A37 threonylcarbamoyladenosine biosynthesis protein TsaE (COG0802): CQW49_RS14345 (WP_003611900.1, 509 aa)
- TrmB, tRNA G46 N7-methylase TrmB (COG0220; EC 2.1.1.33): CQW49_RS04860 (WP_244441385.1, 211 aa)
- TrmD, tRNA G37 N-methylase TrmD (COG0336; EC 2.1.1.228): CQW49_RS20320 (WP_003611619.1, 227 aa)
- MnmA, tRNA U34 2-thiouridine synthase MnmA/TrmU, contains the PP-loop ATPase domain (COG0482; EC 2.8.1.13): CQW49_RS06920 (WP_003612012.1, 411 aa)
- MnmE, tRNA U34 5-carboxymethylaminomethyl modifying GTPase MnmE/TrmE (COG0486): CQW49_RS12805 (WP_003609231.1, 435 aa)
- MnmG, tRNA U34 5-carboxymethylaminomethyl modifying enzyme MnmG/GidA (COG0445): CQW49_RS12800 (WP_003609233.1, 615 aa)
- PcnB, tRNA nucleotidyltransferase/poly(A) polymerase (COG0617; EC 2.7.7.72): CQW49_RS20945 (WP_003611404.1, 409 aa), CQW49_RS21250 (WP_003614572.1, 280 aa)
- QueA, S-adenosylmethionine:tRNA-ribosyltransferase-isomerase (queuine synthetase) (COG0809; EC 2.4.99.17): CQW49_RS01500 (WP_024749377.1, 348 aa)
- QueC, 7-cyano-7-deazaguanine synthase (queuosine biosynthesis) (COG0603; EC 6.3.4.20): CQW49_RS10155 (WP_003613489.1, 238 aa)
- QueD, 6-pyruvoyl-tetrahydropterin synthase (COG0720; EC 4.1.2.50): CQW49_RS17820 (WP_003610320.1, 125 aa), CQW49_RS22260 (WP_003612392.1, 134 aa)
- QueE, 7-carboxy-7-deazaguanine synthase NrdG/QueE (COG0602; EC:4.3.99.3): CQW49_RS17815 (WP_003610322.1, 210 aa)
- QueFC, NADPH-dependent 7-cyano-7-deazaguanine reductase QueF, C-terminal domain (COG0780; EC 1.7.1.13): CQW49_RS16320 (WP_003613903.1, 153 aa)
- QueG, Epoxyqueuosine reductase QueG (queuosine biosynthesis) (COG1600; EC 1.17.99.6): CQW49_RS06505 (WP_024749930.1, 433 aa), CQW49_RS16585 (WP_003613034.1, 383 aa)
- SpoU, tRNA G18 (ribose-2'-O)-methylase SpoU (COG0566; EC 2.1.1.34): CQW49_RS19180 (WP_003612917.1, 270 aa)
- TadA, tRNA(Arg) A34 adenosine deaminase TadA (COG0590; EC 3.5.4.33): CQW49_RS16035 (WP_024749599.1, 146 aa)
- RluF, tRNA(Tyr)-35 pseudouridylate synthase RluF (COG1187): CQW49_RS09385 (WP_099831768.1, 718 aa)
- Tgt, Queuine/archaeosine tRNA-ribosyltransferase (COG0343; EC 2.4.2.29): CQW49_RS01510 (WP_003610769.1, 384 aa)
- TiaS, tRNA(Ile2) C34 agmatinyltransferase TiaS (COG1571; EC 6.3.4.22): CQW49_RS09670 (WP_003610541.1, 236 aa), CQW49_RS09675 (WP_003610544.1, 244 aa)
- TilS, tRNA(Ile)-lysidine synthase TilS/MesJ or tRNA-C32 2-thiocytidine synthase TtcA (COG0037; EC 6.3.4.19;EC 2.8.1.-): CQW49_RS18580 (WP_024749503.1, 346 aa)
- Trm4, tRNA-C34 or C48 C5-methylase Trm4/Trm9 (COG0144; EC:2.1.1.229;EC 2.1.1.-): CQW49_RS01760 (WP_003613185.1, 467 aa), CQW49_RS20845 (WP_003611429.1, 430 aa)
- Trm7, tRNA-C32/G34 (ribose-2'-O)-methylase Trm7 (COG0293; EC 2.1.1.205): CQW49_RS20175 (WP_003609458.1, 235 aa)
- TrmJ, tRNA-C32,U32 (ribose-2'-O)-methylase TrmJ or a related methyltransferase (COG0565; EC 2.1.1.200): CQW49_RS00195 (WP_003615427.1, 275 aa)
- Dcm, tRNA-C38 C5-methylase DNMT2/TRDMT1 (COG0270; EC 2.1.1.204): CQW49_RS07600 (WP_024749888.1, 380 aa), CQW49_RS12555 (WP_003609320.1, 380 aa)
- CmoB, tRNA-U34 carboxymethyltransferase CmoB (COG0500; EC 2.5.1.-): CQW49_RS22145 (WP_003612359.1, 224 aa), CQW49_RS24810 (WP_003611473.1, 228 aa)
- CmoM, tRNA-U34 5-carboxymethoxyuridine methylase CmoM (COG2227; EC:2.1.1.-): CQW49_RS02240 (WP_003609797.1, 257 aa), CQW49_RS09745 (WP_003610564.1, 313 aa), CQW49_RS10945 (WP_003609879.1, 232 aa), CQW49_RS18025 (WP_197507827.1, 201 aa), CQW49_RS20590 (WP_024749442.1, 234 aa)
- TapT, tRNA-U47 aminocarboxypropyltransferase TapT (COG1187; EC:2.5.1.25): CQW49_RS09385 (WP_099831768.1, 718 aa)
- TrmN6, tRNA1(Val) A37 N6-methylase TrmN6 (COG4123; EC 2.1.1.223): CQW49_RS18870 (WP_099831909.1, 261 aa)
- TrmR, tRNA 5-hydroxyU34 O-methylase TrmR/YrrM (COG4122; EC 2.1.1.-): CQW49_RS03110 (WP_003610998.1, 226 aa), CQW49_RS09740 (WP_157926082.1, 283 aa), CQW49_RS17545 (WP_003608347.1, 215 aa), CQW49_RS23185 (WP_099832062.1, 215 aa)
- TruA, tRNA-U38,U39,U40 pseudouridine synthase TruA (COG0101; EC 5.4.99.12): CQW49_RS19225 (WP_003612577.1, 246 aa)
- TruB, tRNA-U55 pseudouridine synthase TruB (COG0130; EC 5.4.99.25): CQW49_RS11200 (WP_004448603.1, 299 aa)
Not found in this genome: MiaE (COG4445), TcdA (COG1179), Bud32 (COG3642), Pcc1 (COG2892), Trm11 (COG1041), MnmC (COG4121), CCA1 (COG1746), Cgi121 (COG1617), Gcd14 (COG2519), Pus10 (COG1258), SEN2 (COG1676), SelU (COG2603), Tan1 (COG1818), Thg1 (COG4021), TmcA (COG1444), TmcAL (COG1323), Trl1 (COG5324), Trm5 (COG2520), TrmA (COG2265), TrmFO (COG1206), TrmK (COG2384), TrmL (COG0219), TrmO (COG1720), TrmY (COG1901), Trm1 (COG1867), Trm10 (COG2419), Trm14 (COG0116), TruD (COG0585), Tyw1 (COG0731), Tyw3 (COG1590),  (COG2117)
